MapMan bin: External stimuli response > pathogen > pattern-triggered immunity (PTI) network > fungal elicitor response > chitin receptor protein kinase (CEBiP)
Species: Avicennia marina
Database: MapMan bin assignment (PLAZA 5.0)
Identifier: 26.9.1.2.2
Parent bin: External stimuli response > pathogen > pattern-triggered immunity (PTI) network > fungal elicitor response

Genes assigned to this bin (1):
- MSTRG.16951
